Non-phosphorylated Entner-Doudoroff pathway in Myroides profundi D25

Genome GCF_000833025.1 (Bacteroidota); 3 of 11 orthologous groups present.

- Gdh, Glucose 1-dehydrogenase (COG1063; EC 1.1.1.47): MPR_RS13160 (WP_006264282.1, 354 aa)
- Gnl, Gluconolactonase (COG3386; EC 3.1.1.17): MPR_RS13460 (WP_041893371.1, 324 aa)
- Gad, Gluconate dehydratase (COG4948; EC 4.2.1.39): MPR_RS08895 (WP_041891732.1, 347 aa)
Not found in this genome: Gld (COG2303), GntK (COG3265), GntF (COG1070), CutA (COG1529), CutB (COG1319), CutC (COG2080), GckA (COG2379), GarK (COG1929)
